# ABC transporters - Poecilia reticulata (guppy)
KEGG pathway pret02010
Organism: Poecilia reticulata (guppy) (Eukaryotes > Animals > Fishes > other Teleostei)
Genes are placed on KEGG's reference pathway by orthology. The organism may not use every step.
Class: Environmental Information Processing > Membrane transport

## Genes
  cftr (103465638): cystic fibrosis transmembrane conductance regulator [K05031; EC 5.6.1.6]
  abcc8 (103466172): ATP-binding cassette subfamily C (CFTR/MRP) member 8 [K05032]
  abcc9 (103460789): ATP-binding cassette sub-family C member 9 [K05033]
  abca7 (103463358): ATP-binding cassette sub-family A member 7 isoform X1 [K05641]
  103469417: ATP-binding cassette sub-family A member 1-like isoform X1 [K05641]
  abca1b (103471778): ATP-binding cassette sub-family A member 1-like [K05641]
  abca2 (103460186): ATP-binding cassette, subfamily A (ABC1), member 2 [K05642]
  abca3b (103460605): ATP-binding cassette, subfamily A (ABC1), member 3 [K05643]
  103479744: ATP-binding cassette, subfamily A (ABC1), member 4 [K05644]
  abca4a (103482282): ATP-binding cassette, subfamily A (ABC1), member 4 [K05644]
  abca12 (103461625): ATP-binding cassette, subfamily A (ABC1), member 12 [K05646]
  abca5 (103481864): ATP-binding cassette, subfamily A (ABC1), member 5 [K05648]
  tap1 (103477852): antigen peptide transporter 1 [K05653; EC 7.4.2.14]
  103460927: antigen peptide transporter 2-like [K05654; EC 7.4.2.14]
  tap2a (103472929): antigen peptide transporter 2-like [K05654; EC 7.4.2.14]
  tap2t (103481747): antigen peptide transporter 2-like isoform X1 [K05654; EC 7.4.2.14]
  abcb8 (103479698): ATP-binding cassette, subfamily B (MDR/TAP), member 8 [K05655]
  abcb9 (103469547): ATP-binding cassette, subfamily B (MDR/TAP), member 9 [K05656]
  abcb10 (103462806): ATP-binding cassette, subfamily B (MDR/TAP), member 10 [K05657]
  abcb4 (103478129): multidrug resistance protein 1 [K05658; EC 7.6.2.2]
  abcb6a (103475645): ATP-binding cassette, subfamily B (MDR/TAP), member 6 [K05661]
  abcb7 (103471219): ATP-binding cassette, subfamily B (MDR/TAP), member 7 [K05662]
  abcb11a (103461762): bile salt export pump [K05664]
  abcb11b (103474346): bile salt export pump-like isoform X1 [K05664]
  abcc6a (103464796): multidrug resistance-associated protein 1-like [K05665; EC 7.6.2.3]
  abcc1 (103468137): multidrug resistance-associated protein 1-like isoform X1 [K05665; EC 7.6.2.3]
  abcc3 (103482100): ATP-binding cassette, subfamily C (CFTR/MRP), member 3 [K05667]
  103471521: ATP-binding cassette, subfamily C (CFTR/MRP), member 5 [K05668]
  abcc5 (103475270): ATP-binding cassette, subfamily C (CFTR/MRP), member 5 [K05668]
  abcc12 (103462208): ATP-binding cassette, subfamily C (CFTR/MRP), member 12 [K05672]
  abcc10 (103470280): ATP-binding cassette, subfamily C (CFTR/MRP), member 10 [K05674]
  abcd1 (103460228): ATP-binding cassette sub-family D member 1 [K05675; EC 7.6.2.4]
  abcd2 (103459537): ATP-binding cassette sub-family D member 2 [K05676; EC 7.6.2.4]
  abcd3a (103482224): ATP-binding cassette sub-family D member 3 [K05677; EC 7.6.2.4]
  abcd4 (103457588): ATP-binding cassette sub-family D member 4 isoform X1 [K05678; EC 7.6.2.8]
  abcg1 (103475277): ATP-binding cassette, subfamily G (WHITE), member 1 [K05679]
  abcg4a (103475816): ATP-binding cassette, subfamily G (WHITE), member 4 [K05680]
  abcg2b (103462236): ATP-binding cassette sub-family G member 2-like isoform X1 [K05681]
  abcg2d (103471499): broad substrate specificity ATP-binding cassette transporter ABCG2d [K05681]
  abcg2a (103480848): LOW QUALITY PROTEIN: ATP-binding cassette sub-family G member 2-like [K05681]
  abcg5 (103476403): ATP-binding cassette, subfamily G (WHITE), member 5 (sterolin 1) [K05683]
  abcg8 (103476401): ATP-binding cassette, subfamily G (WHITE), member 8 (sterolin 2) [K05684]
